Solute transport > primary active transport > P-type ATPase superfamily > P3 family > AHA P3A-type proton-translocating ATPase
Cyanidioschyzon merolae, MapMan bin assignment (Mercator4 X4, Ensembl Plants 39)

Identifier: 24.1.2.3.1
Parent bin: Solute transport > primary active transport > P-type ATPase superfamily > P3 family

Genes assigned to this bin (1):
- CYME_CMQ247C (plasma membrane H+-ATPase)
